Glycine, serine and threonine metabolism - Echinicola vietnamensis
KEGG pathway evi00260
Organism: Echinicola vietnamensis (Prokaryotes > Bacteria > Bacteroidota > Echinicola)
Derived from the reference map by orthology, which does not show that the pathway is active here.
Class: Metabolism > Amino acid metabolism

[Threonine biosynthesis, aspartate => homoserine => threonine (module M00018, complete in this genome)]
1. L-Aspartate => 4-Phospho-L-aspartate. ATP + L-Aspartate <=> ADP + 4-Phospho-L-aspartate (R00480, EC 2.7.2.4). Catalysed by aspartate kinase: Echvi_1218, Echvi_1827; bifunctional aspartokinase / homoserine dehydrogenase 1: Echvi_2000.
2. 4-Phospho-L-aspartate => L-Aspartate 4-semialdehyde. L-Aspartate 4-semialdehyde + Orthophosphate + NADP+ <=> 4-Phospho-L-aspartate + NADPH + H+ (R02291, EC 1.2.1.11). Catalysed by aspartate-semialdehyde dehydrogenase: Echvi_0713.
3. L-Aspartate 4-semialdehyde <=> L-Homoserine. L-Homoserine + NAD+ <=> L-Aspartate 4-semialdehyde + NADH + H+ (R01773, EC 1.1.1.3). Catalysed by homoserine dehydrogenase: Echvi_3284; bifunctional aspartokinase / homoserine dehydrogenase 1: Echvi_2000. Alternatively: L-Homoserine + NADP+ <=> L-Aspartate 4-semialdehyde + NADPH + H+ (R01775, EC 1.1.1.3). Catalysed by homoserine dehydrogenase: Echvi_3284; bifunctional aspartokinase / homoserine dehydrogenase 1: Echvi_2000.
4. L-Homoserine => O-Phospho-L-homoserine. ATP + L-Homoserine <=> ADP + O-Phospho-L-homoserine (R01771, EC 2.7.1.39). Catalysed by homoserine kinase: Echvi_2001.
5. O-Phospho-L-homoserine => L-Threonine. O-Phospho-L-homoserine + H2O <=> L-Threonine + Orthophosphate (R01466, EC 4.2.3.1). Catalysed by threonine synthase: Echvi_2002.

[Glycine cleavage system (module M00621, complete in this genome)]
1. Glycine + Lipoylprotein <=> [Protein]-S8-aminomethyldihydrolipoyllysine + CO2 (R03425, EC 1.4.4.2). Catalysed by glycine cleavage system P protein (glycine dehydrogenase): Echvi_0744.
2. [Protein]-S8-aminomethyldihydrolipoyllysine + Tetrahydrofolate <=> Dihydrolipoylprotein + 5,10-Methylenetetrahydrofolate + Ammonia (R04125, EC 2.1.2.10). Catalysed by glycine cleavage system T protein (aminomethyltransferase): Echvi_0091.
3. Dihydrolipoylprotein => Lipoylprotein. Dihydrolipoylprotein + NAD+ <=> Lipoylprotein + NADH + H+ (R03815, EC 1.8.1.4). Catalysed by dihydrolipoyl dehydrogenase: Echvi_0770, Echvi_4609.
4. From the substrate of step 2: Glycine + Tetrahydrofolate => Ammonia + 5,10-Methylenetetrahydrofolate. Glycine + Tetrahydrofolate + NAD+ <=> 5,10-Methylenetetrahydrofolate + Ammonia + CO2 + NADH + H+ (R01221, EC 1.4.1.27). Catalysed by glycine cleavage system P protein (glycine dehydrogenase): Echvi_0744; dihydrolipoyl dehydrogenase: Echvi_0770, Echvi_4609; glycine cleavage system T protein (aminomethyltransferase): Echvi_0091; glycine cleavage system H protein: Echvi_4084.

[Cysteine biosynthesis, homocysteine + serine => cysteine (module M00338, complete in this genome)]
1. L-Serine + L-Homocysteine => L-Cystathionine. L-Serine + L-Homocysteine <=> L-Cystathionine + H2O (R01290, EC 4.2.1.22). Catalysed by cystathionine beta-synthase: Echvi_4660.
2. L-Cystathionine <=> L-Cysteine. L-Cystathionine + H2O <=> L-Cysteine + Ammonia + 2-Oxobutanoate (R01001, EC 4.4.1.1). Catalysed by cystathionine gamma-lyase: Echvi_2080.

[Serine biosynthesis, glycerate-3P => serine (module M00020, partly present)]
1. 3-Phospho-D-glycerate <=> 3-Phosphonooxypyruvate. 3-Phospho-D-glycerate + NAD+ <=> 3-Phosphonooxypyruvate + NADH + H+ (R01513, EC 1.1.1.95). Catalysed by D-3-phosphoglycerate dehydrogenase / 2-oxoglutarate reductase: Echvi_0181, Echvi_2777.
2. 3-Phosphonooxypyruvate <=> O-Phospho-L-serine. O-Phospho-L-serine + 2-Oxoglutarate <=> 3-Phosphonooxypyruvate + L-Glutamate (R04173, EC 2.6.1.52). Catalysed by phosphoserine aminotransferase: Echvi_1811.
3. O-Phospho-L-serine => L-Serine. Reaction R00582. No gene is listed for this step.

[Further reactions]
  Glycine <=> L-Serine. 5,10-Methylenetetrahydrofolate + Glycine + H2O <=> Tetrahydrofolate + L-Serine (R00945, EC 2.1.2.1). Catalysed by glycine hydroxymethyltransferase: Echvi_1188.
  L-Serine => Pyruvate. L-Serine <=> Pyruvate + Ammonia (R00220, EC 4.3.1.17, 4.3.1.19). Catalysed by L-serine dehydratase: Echvi_0600, Echvi_2833; threonine dehydratase: Echvi_3354.
  L-Threonine <=> Glycine. L-Threonine <=> Glycine + Acetaldehyde (R00751, EC 4.1.2.48). Catalysed by threonine aldolase: Echvi_4604.
  Glycine => Glyoxylate. Glycine + H2O + Oxygen <=> Glyoxylate + Ammonia + Hydrogen peroxide (R00366, EC 1.4.3.3). Catalysed by D-amino-acid oxidase: Echvi_2065.
  Glycine <=> L-2-Amino-3-oxobutanoic acid. Acetyl-CoA + Glycine <=> CoA + L-2-Amino-3-oxobutanoic acid (R00371, EC 2.3.1.29). Catalysed by glycine C-acetyltransferase: Echvi_0145, Echvi_3961.
  Glycine <=> L-Allothreonine. L-Allothreonine <=> Glycine + Acetaldehyde (R06171, EC 4.1.2.48). Catalysed by threonine aldolase: Echvi_4604.
  L-Allothreonine => L-2-Amino-3-oxobutanoic acid. L-Allothreonine + NADP+ <=> L-2-Amino-3-oxobutanoic acid + NADPH + H+ (R10851, EC 1.1.1.381). Catalysed by 3-hydroxy acid dehydrogenase / malonic semialdehyde reductase: Echvi_1820.
  L-Threonine => 2-Oxobutanoate. L-Threonine <=> 2-Oxobutanoate + Ammonia (R00996, EC 4.3.1.19). Catalysed by threonine dehydratase: Echvi_3354.
  L-Serine => L-Cysteine. L-Serine + Hydrogen sulfide <=> L-Cysteine + H2O (R00891, EC 4.2.1.22). Catalysed by cystathionine beta-synthase: Echvi_4660.
  L-Serine => Phosphatidylserine. CDP-diacylglycerol + L-Serine <=> CMP + Phosphatidylserine (R01800, EC 2.7.8.8). Catalysed by CDP-diacylglycerol---serine O-phosphatidyltransferase: Echvi_2826.
  L-Serine => L-Tryptophan. L-Serine + Indoleglycerol phosphate <=> L-Tryptophan + D-Glyceraldehyde 3-phosphate + H2O (R02722, EC 4.2.1.20). Catalysed by tryptophan synthase alpha chain: Echvi_2511; tryptophan synthase beta chain: Echvi_2510.
  D-Glycerate <=> Hydroxypyruvate. D-Glycerate + NAD+ <=> Hydroxypyruvate + NADH + H+ (R01388, EC 1.1.1.81). Catalysed by glyoxylate/hydroxypyruvate reductase: Echvi_3471.
  D-Glycerate <=> Hydroxypyruvate. D-Glycerate + NADP+ <=> Hydroxypyruvate + NADPH + H+ (R01392, EC 1.1.1.79, 1.1.1.81). Catalysed by glyoxylate/hydroxypyruvate reductase: Echvi_3471.
  D-Glycerate => 2-Phospho-D-glycerate. D-Glycerate + ATP <=> 2-Phospho-D-glycerate + ADP (R08572, EC 2.7.1.165). Catalysed by glycerate 2-kinase: Echvi_4031.
  2-Phospho-D-glycerate <=> 3-Phospho-D-glycerate (R01518, EC 5.4.2.12). Catalysed by 2,3-bisphosphoglycerate-independent phosphoglycerate mutase: Echvi_0844.

[Modules complete in this genome]
  Cysteine biosynthesis, homocysteine + serine => cysteine (M00338)
  Threonine biosynthesis, aspartate => homoserine => threonine (M00018)
  Glycine cleavage system (M00621)
